Organism: Nocardia bhagyanarayanae. Proteins placed by automatic annotation (unreviewed entries).

Member: apolipoprotein N-acyltransferase (EC 2.3.1.269). Genes: lnt (FB390_4023, A0A543FF12)
  N-terminal S-1,2-diacyl-sn-glyceryl-L-cysteinyl-[lipoprotein] + a glycerophospholipid = N-acyl-S-1,2-diacyl-sn-glyceryl-L-cysteinyl-[lipoprotein] + a 2-acyl-sn-glycero-3-phospholipid + H(+) [RHEA:48228]

Pathway: lipoprotein biosynthesis (N-acyl transfer) (protein modification) in Nocardia bhagyanarayanae.
